Organism: Halorarius litoreus BND22, genome GCF_024362405.1 (Euryarchaeota); 1 of 8 orthologous groups of one pathway present.

- RpiA, Ribose 5-phosphate isomerase A (COG0120; EC 5.3.1.6): NL126_RS07150 (WP_255198238.1, 229 aa)
  aldehydo-D-ribose 5-phosphate = D-ribulose 5-phosphate
Not found in this genome: Zwf (COG0364), Pgl (COG0363), Gnd (COG0362), Rpe (COG0036), RpiB (COG0698), TktA (COG0021), TalB (COG0176)

Pathway or system: Pentose phosphate pathway.
